Organism: Anaerobacillus isosaccharinicus NB2006, genome GCF_001866075.3 (Bacilli); 11 of 14 orthologous groups of one pathway present.

- GlnS, Glutamyl-tRNA synthetase (COG0008; EC 6.1.1.17): AWH56_RS06670 (WP_071319092.1, 552 aa), AWH56_RS07885 (WP_071315249.1, 484 aa), AWH56_RS22660 (WP_071318055.1, 551 aa)
  tRNA(Glu) + L-glutamate + ATP = L-glutamyl-tRNA(Glu) + AMP + diphosphate
- HemA, Glutamyl-tRNA reductase (COG0373; EC 1.2.1.70): AWH56_RS14750 (WP_071315745.1, 453 aa)
  (S)-4-amino-5-oxopentanoate + tRNA(Glu) + NADP(+) = L-glutamyl-tRNA(Glu) + NADPH + H(+)
- HemL, Glutamate-1-semialdehyde aminotransferase (COG0001; EC 5.4.3.8): AWH56_RS03285 (WP_071315889.1, 431 aa), AWH56_RS14775 (WP_071315750.1, 429 aa)
  (S)-4-amino-5-oxopentanoate = 5-aminolevulinate
- HemB, Delta-aminolevulinic acid dehydratase (porphobilinogen synthase) (COG0113; EC 4.2.1.24): AWH56_RS14770 (WP_071315749.1, 326 aa)
  2 5-aminolevulinate = porphobilinogen + 2 H2O + H(+)
- HemC, Porphobilinogen deaminase (COG0181; EC 2.5.1.61): AWH56_RS14760 (WP_071315747.1, 310 aa)
  4 porphobilinogen + H2O = hydroxymethylbilane + 4 NH4(+)
- HemD, Uroporphyrinogen-III synthase (COG1587; EC 4.2.1.75): AWH56_RS14765 (WP_071315748.1, 259 aa), AWH56_RS23425 (WP_083388663.1, 264 aa), AWH56_RS24035 (WP_182080780.1, 482 aa)
  hydroxymethylbilane = uroporphyrinogen III + H2O
- HemE, Uroporphyrinogen-III decarboxylase (COG0407; EC 4.1.1.37): AWH56_RS01200 (WP_071319504.1, 345 aa)
  uroporphyrinogen III + 4 H(+) = coproporphyrinogen III + 4 CO2
- HemN, Coproporphyrinogen III oxidase, SAM-dependent (COG0635; EC 1.3.98.3): AWH56_RS00435 (WP_071317399.1, 375 aa)
  coproporphyrinogen III + 2 S-adenosyl-L-methionine = protoporphyrinogen IX + 2 5'-deoxyadenosine + 2 L-methionine + 2 CO2
- HemY, Protoporphyrinogen IX oxidase (COG1232; EC 1.3.3.4): AWH56_RS01190 (WP_071319506.1, 468 aa)
  protoporphyrinogen IX + 3 O2 = protoporphyrin IX + 3 H2O2
- HemH, Protoheme ferro-lyase (ferrochelatase) (COG0276; EC 4.99.1.1): AWH56_RS01195 (WP_071319505.1, 315 aa)
- CysG2, Siroheme synthase (precorrin-2 oxidase/ferrochelatase domain) (COG1648; EC 1.3.1.76): AWH56_RS23570 (WP_071317720.1, 207 aa)
  precorrin-2 + NAD(+) = sirohydrochlorin + NADH + 2 H(+)
Not found in this genome: HemF (COG0408), FldA (COG0716), HemJ (COG1981)

Pathway or system: Heme biosynthesis.
